# Cellular respiration > tricarboxylic acid cycle > fumarase

Organism: Marchantia polymorpha
Source: MapMan bin assignment (PLAZA 5.0)

Genes assigned to this bin (1):
- Mapoly0045s0064

Identifier: 2.3.7
Parent bin: Cellular respiration > tricarboxylic acid cycle
